AMP biosynthesis via salvage pathway in Actinopolyspora biskrensis

Class: Purine metabolism. Proteins placed by automatic annotation (unreviewed entries).

Sub-pathway: AMP from ADP
Step 1 of 1: adenylate kinase (EC 2.7.4.3). Genes: adk (FHR84_001887, A0A852YXW3)
  AMP + ATP = 2 ADP [RHEA:12973]
